Wybutosine-tRNA(Phe) biosynthesis in Panthera leo

Class: tRNA modification. Proteins placed by automatic annotation (unreviewed entries).

Member: tRNA 4-demethylwyosine synthase (AdoMet-dependent) (EC 4.1.3.44). Genes: ENSPLOG00000016581.1 (A0A8C8XRD6)
  N(1)-methylguanosine(37) in tRNA(Phe) + pyruvate + S-adenosyl-L-methionine = 4-demethylwyosine(37) in tRNA(Phe) + 5'-deoxyadenosine + L-methionine + CO2 + H2O [RHEA:36347]
Member: tRNA(Phe) 7-[(3-amino-3-carboxypropyl)-4-demethylwyosine(37)-N(4)]-methyltransferase (EC 2.1.1.282). Genes: TYW3 (A0A8C8X1V3)
  4-demethyl-7-[(3S)-3-amino-3-carboxypropyl]wyosine(37) in tRNA(Phe) + S-adenosyl-L-methionine = 7-[(3S)-3-amino-3-carboxypropyl]wyosine(37) in tRNA(Phe) + S-adenosyl-L-homocysteine + H(+) [RHEA:36635]
